CRISPR-Cas system in Kangiella koreensis DSM 16069

Genome GCF_000024085.1 (Gammaproteobacteria); 1 of 46 orthologous groups present.

- Csa3, CRISPR-associated protein Csa3, CARF domain (COG3415): KKOR_RS00165 (WP_012799971.1, 622 aa)
Not found in this genome: Cas3 (COG1203), Csm5 (COG1332), Cmr4 (COG1336), Csm3 (COG1337), Cas2 (COG1343), Cas10 (COG1353), Cmr1 (COG1367), Csm2 (COG1421), Cas4 (COG1468), Csx1 (COG1517), Cas1 (COG1518), Csm4 (COG1567), Cas6 (COG1583), Cmr6 (COG1604), Cas5 (COG1688), Cmr3 (COG1769), Cas7 (COG1857), Cas3 (COG2254), Cmr5 (COG3337), Cas9 (COG3513), Cas7 (COG3649), Csm6 (COG4006), Cas4 (COG4343), Cas6a (COG5551), Cas10d (COG5930), Cas12a (COG5931), Cas3f (COG5932), Cas5f (COG5933), Cas6e (COG5934), Cas6f (COG5935), Cas7f (COG5936), Cas8a4 (COG5937), Cas8b1 (COG5938), Cas8b2 (COG5939), Cas8b3 (COG5940), Cas8c (COG5941), Cas8e (COG5942), Cas8f (COG5943), Cas8g1 (COG5944), Csb1gr7 (COG5945), Csb5gr5 (COG5946), Csc1gr5 (COG5947), Csc2gr7 (COG5948), Cse2gr11 (COG5949), Csx10gr5 (COG5950)
